# RNA biosynthesis > transcriptional regulation > transcriptional repression > LEUNIG-SEUSS repressor complex

Organism: Glycine max
Source: MapMan bin assignment (MapMan store resource 533)

RNA biosynthesis > transcriptional regulation > transcriptional repression > LEUNIG-SEUSS repressor complex > component LUG/LUH (13):
LOC100790180, LOC100816263, glyma.05g071000, LOC100786946, LOC100809084, LOC100797756, LOC100806326, LOC100816007, LOC100783354, LOC100801265, LOC100799686, LOC100779972, LOC100805628

RNA biosynthesis > transcriptional regulation > transcriptional repression > LEUNIG-SEUSS repressor complex > adapter component SEU/SLK (9):
- glyma.09g146100
- glyma.09g146200
- glyma.u036900
- LOC100787437 (transcriptional corepressor SEUSS)
- LOC100787573 (transcriptional corepressor SEUSS)
- LOC100798031 (transcriptional corepressor SEUSS)
- LOC100799771 (transcriptional corepressor SEUSS)
- LOC100816886 (probable transcriptional regulator SLK2)
- LOC547529 (probable transcriptional regulator SLK2)

Identifier: 15.5.51.6
Parent bin: RNA biosynthesis > transcriptional regulation > transcriptional repression
Child terms with annotated genes: RNA biosynthesis > transcriptional regulation > transcriptional repression > LEUNIG-SEUSS repressor complex > component LUG/LUH (13); RNA biosynthesis > transcriptional regulation > transcriptional repression > LEUNIG-SEUSS repressor complex > adapter component SEU/SLK (9)
